Lysine metabolism in Flavobacterium frigidarium
Subsystem of Flavobacterium_frigidarium_S26_bc22_testmultiplegenomes (TheMEMOLab/SalmonMicrobialGenomeAtlas_SMGA), a genome-scale metabolic model of Flavobacterium frigidarium. It holds 11 reactions and 8 genes.

reaction | equation | compartment | EC | gene rule | PMID
dihydrodipicolinate synthase | L-Aspartate 4-semialdehyde + Pyruvate => 2,3-Dihydrodipicolinate + 2 H2O + H+ | cytosol | - | Flavobacterium_frigidarium_S26_bc22__testmultiplegenomes.RAST.CDS.2862 | -
dihydrodipicolinate reductase (NADPH) | 2,3-Dihydrodipicolinate + H+ + NADPH => NADP+ + 2,3,4,5-Tetrahydrodipicolinate | cytosol | 1.3.1.26 | Flavobacterium_frigidarium_S26_bc22__testmultiplegenomes.RAST.CDS.961 | -
2,3,4,5-Tetrahydrodipicolinate:NAD+ oxidoreductase | NAD+ + 2,3,4,5-Tetrahydrodipicolinate <=> 2,3-Dihydrodipicolinate + H+ + NADH | cytosol | - | Flavobacterium_frigidarium_S26_bc22__testmultiplegenomes.RAST.CDS.961 | -
tetrahydrodipicolinate succinylase | H2O + Succinyl-CoA + 2,3,4,5-Tetrahydrodipicolinate => CoA + N-Succinyl-2-L-amino-6-oxoheptanedioate | cytosol | 2.3.1.117 | Flavobacterium_frigidarium_S26_bc22__testmultiplegenomes.RAST.CDS.2738 | -
succinyldiaminopimelate transaminase | 2-Oxoglutarate + N-Succinyl-LL-2,6-diaminoheptanedioate <=> L-glutamate + N-Succinyl-2-L-amino-6-oxoheptanedioate | cytosol | 2.6.1.17 | - | -
Saccharopine dehydrogenase NADP L glutamate forming | H2O + NADP+ + L-saccharopinate(1-) <=> L-allysine + L-glutamate + H+ + NADPH | cytosol | - | Flavobacterium_frigidarium_S26_bc22__testmultiplegenomes.RAST.CDS.1360 | -
N6-(L-1,3-Dicarboxypropyl)-L-lysine:NAD+ oxidoreductase | H2O + NAD+ + L-saccharopinate(1-) <=> L-allysine + L-glutamate + H+ + NADH | cytosol | - | Flavobacterium_frigidarium_S26_bc22__testmultiplegenomes.RAST.CDS.2944 | -
L-2-Amino-6-oxopimelate conversion to 2,3,4,5-Tetrahydrodipicolinate (spontaneous) | L-2-Amino-6-oxopimelate => H2O + H+ + 2,3,4,5-Tetrahydrodipicolinate | cytosol | - | - | -
succinyl-diaminopimelate desuccinylase | H2O + N-Succinyl-LL-2,6-diaminoheptanedioate => LL-2,6-Diaminoheptanedioate + Succinate | cytosol | 3.5.1.18 | Flavobacterium_frigidarium_S26_bc22__testmultiplegenomes.RAST.CDS.1358 | -
diaminopimelate epimerase | LL-2,6-Diaminoheptanedioate <=> meso-2,6-Diaminoheptanedioate | cytosol | 5.1.1.7 | Flavobacterium_frigidarium_S26_bc22__testmultiplegenomes.RAST.CDS.2419 | -
diaminopimelate decarboxylase | meso-2,6-Diaminoheptanedioate + H+ => CO2 + L-lysine | cytosol | 4.1.1.20 | Flavobacterium_frigidarium_S26_bc22__testmultiplegenomes.RAST.CDS.2510 | -

Genes: Flavobacterium_frigidarium_S26_bc22__testmultiplegenomes.RAST.CDS.2510, Flavobacterium_frigidarium_S26_bc22__testmultiplegenomes.RAST.CDS.2419, Flavobacterium_frigidarium_S26_bc22__testmultiplegenomes.RAST.CDS.961, Flavobacterium_frigidarium_S26_bc22__testmultiplegenomes.RAST.CDS.2862, Flavobacterium_frigidarium_S26_bc22__testmultiplegenomes.RAST.CDS.1360, Flavobacterium_frigidarium_S26_bc22__testmultiplegenomes.RAST.CDS.2944, Flavobacterium_frigidarium_S26_bc22__testmultiplegenomes.RAST.CDS.1358, Flavobacterium_frigidarium_S26_bc22__testmultiplegenomes.RAST.CDS.2738